# RNA biosynthesis > RNA polymerase II-dependent transcription > transcription co-activation > SAGA complex > HAT histone acetyltransferase module > component ADA2

Organism: Glycine max
Source: MapMan bin assignment (MapMan store resource 533)

Genes assigned to this bin (4):
- LOC100779424 (transcriptional adapter ADA2)
- LOC100811839 (transcriptional adapter ADA2)
- LOC100811887 (transcriptional adapter ADA2b)
- LOC100815514 (transcriptional adapter ADA2b)

Identifier: 15.3.4.3.1.2
Parent bin: RNA biosynthesis > RNA polymerase II-dependent transcription > transcription co-activation > SAGA complex > HAT histone acetyltransferase module
